Organism: Davidia involucrata
Source: MapMan bin assignment (PLAZA 5.0)

Genes assigned to this bin (3):
- Dinv36796
- Dinv36720
- Dinv42349

MapMan bin: Cell cycle organisation > cytokinesis > phragmoplast disassembly > NACK-PQR signalling pathway > MAPK-kinase (NQK/ANQ)
Identifier: 13.4.4.1.3
Parent bin: Cell cycle organisation > cytokinesis > phragmoplast disassembly > NACK-PQR signalling pathway
